# CNTN2
Organism: Sus scrofa

Receptors in cell-cell communication lists:
1. CNTN1: listed by ConnectomeDB2025; inferred from the human pair; PMID 12139915
2. CNTN2: listed by ConnectomeDB2025; inferred from the human pair; PMID 12139915
3. CNTNAP2: listed by ConnectomeDB2025; inferred from the human pair; PMID 27621318
4. NCAM1: listed by ConnectomeDB2025; inferred from the human pair; PMID 12139915
5. NRCAM: listed by ConnectomeDB2025; inferred from the human pair; PMID 12139915, 1720120, 8641271
6. NRP1: listed by ConnectomeDB2025; inferred from the human pair; PMID 22836270